A KEGG organism pathway
Organism: Arachis duranensis (Eukaryotes > Plants > Eudicots > Pea family)
Projected from a reference pathway through KEGG orthologs, so not all of it need apply to this organism.
Only part of this genome's gene assignments is listed here.

Reactions:
- 5-Carboxy-2-pentenoyl-CoA => (3S)-3-Hydroxyadipyl-CoA. 5-Carboxy-2-pentenoyl-CoA + H2O <=> (3S)-3-Hydroxyadipyl-CoA (R06942, EC 4.2.1.17). Catalysed by enoyl-CoA hydratase: 107462832.
- (3S)-3-Hydroxyadipyl-CoA => 3-Oxoadipyl-CoA. (3S)-3-Hydroxyadipyl-CoA + NAD+ <=> 3-Oxoadipyl-CoA + NADH + H+ (R06941, EC 1.1.1.157). Catalysed by 3-hydroxybutyryl-CoA dehydrogenase: 107478514.
- Phenylpyruvate <=> L-Phenylalanine. L-Phenylalanine + 2-Oxoglutarate <=> Phenylpyruvate + L-Glutamate (R00694, EC 2.6.1.1, 2.6.1.5, 2.6.1.9). Catalysed by aspartate aminotransferase, chloroplastic: 107495431; tyrosine aminotransferase: 107462233, 107463070, 107478096, 107478521; histidinol-phosphate aminotransferase: 107495625; aspartate aminotransferase, cytoplasmic: 107470766; aspartate aminotransferase, mitochondrial: 107475439, 107478019; bifunctional aspartate aminotransferase and glutamate/aspartate-prephenate aminotransferase: 107469242, 107480382.
- Phenylpyruvate => 2-Hydroxyphenylacetate. Phenylpyruvate + Oxygen <=> 2-Hydroxyphenylacetate + CO2 (R01372, EC 1.13.11.27). Catalysed by 4-hydroxyphenylpyruvate dioxygenase: 107496421, 110272400.
- Phenylpyruvate <=> 2-Hydroxy-3-phenylpropenoate (R01378, EC 5.3.2.1). Catalysed by phenylpyruvate tautomerase: 107475370, 107475372, 107485033, 107495472, 107496390.
- 2-Phenylacetamide => Phenylacetic acid. 2-Phenylacetamide + H2O <=> Phenylacetic acid + Ammonia (R02540, EC 3.5.1.4). Catalysed by amidase: 107465415, 107476539, 107477498, 107477501, 107482322, 107482323, 110272448.
- L-Phenylalanine => trans-Cinnamate. L-Phenylalanine <=> trans-Cinnamate + Ammonia (R00697, EC 4.3.1.24). Catalysed by phenylalanine ammonia-lyase: 107461690, 107467923, 107476298, 107493496, 107496075.
- L-Phenylalanine => Phenethylamine. L-Phenylalanine <=> Phenethylamine + CO2 (R00699, EC 4.1.1.28). Catalysed by aromatic-L-amino-acid/L-tryptophan decarboxylase: 107472983, 107478509, 107491713.
- Phenethylamine <=> Phenylacetaldehyde. Phenethylamine + Oxygen + H2O <=> Phenylacetaldehyde + Ammonia + Hydrogen peroxide (R02613, EC 1.4.3.21). Catalysed by primary-amine oxidase: 107462776, 107464920, 107466862, 107467072, 107467100, 107477883, 107478926, 107488823.

The pathway described above: Phenylalanine metabolism - Arachis duranensis
KEGG pathway adu00360
Class: Metabolism > Amino acid metabolism
